Photosynthesis > photophosphorylation > photosystem II > repair and reassembly cycle > protease (FtsH1/5)
Triticum dicoccoides, MapMan bin assignment (PLAZA 5.0)

Identifier: 1.1.1.4.1
Parent bin: Photosynthesis > photophosphorylation > photosystem II > repair and reassembly cycle

Genes assigned to this bin (2):
- TRIDC7AG076280
- TRIDC7BG073050
